beta-Alanine metabolism - Aeropyrum camini
KEGG pathway acj00410
Organism: Aeropyrum camini (Prokaryotes > Archaea > Thermoproteota > Aeropyrum)
Derived from the reference map by orthology, which does not show that the pathway is active here.
Only part of this genome's gene assignments is listed here.
Class: Metabolism > Metabolism of other amino acids

[Reactions]
  beta-Alanine <=> 3-Oxopropanoate. beta-Alanine + 2-Oxoglutarate <=> 3-Oxopropanoate + L-Glutamate (R00908, EC 2.6.1.19). Catalysed by 4-aminobutyrate aminotransferase: ACAM_0333.
  beta-Alanine => D-4'-Phosphopantothenate. ATP + (R)-4-Phosphopantoate + beta-Alanine <=> AMP + Diphosphate + D-4'-Phosphopantothenate (R09379, EC 6.3.2.36). Catalysed by 4-phosphopantoate---beta-alanine ligase: ACAM_1211.
  L-Aspartate => beta-Alanine. L-Aspartate <=> beta-Alanine + CO2 (R00489, EC 4.1.1.11). Catalysed by tyrosine decarboxylase / aspartate 1-decarboxylase: ACAM_0297.
